Pathway: Lipopolysaccharide biosynthesis - Paracoccus mutanolyticus
KEGG pathway pmut00540
Organism: Paracoccus mutanolyticus (Prokaryotes > Bacteria > Alphaproteobacteria > Paracoccus)
Genes are placed on KEGG's reference pathway by orthology. The organism may not use every step.
Only part of this genome's gene assignments is listed here.
Class: Metabolism > Glycan biosynthesis and metabolism

KDO2-lipid A biosynthesis, Raetz pathway, LpxL-LpxM type (module M00060, partly present)
1. UDP-N-acetyl-alpha-D-glucosamine => UDP-3-O-(3-hydroxytetradecanoyl)-N-acetylglucosamine. (3R)-3-Hydroxytetradecanoyl-[acyl-carrier protein] + UDP-N-acetyl-alpha-D-glucosamine <=> Acyl-carrier protein + UDP-3-O-(3-hydroxytetradecanoyl)-N-acetylglucosamine (R04567, EC 2.3.1.129). Catalysed by UDP-N-acetylglucosamine acyltransferase: DPM13_11290.
2. UDP-3-O-(3-hydroxytetradecanoyl)-N-acetylglucosamine => UDP-3-O-(3-hydroxytetradecanoyl)-D-glucosamine. UDP-3-O-(3-hydroxytetradecanoyl)-N-acetylglucosamine + H2O <=> UDP-3-O-(3-hydroxytetradecanoyl)-D-glucosamine + Acetate (R04587, EC 3.5.1.108). Catalysed by UDP-3-O-[3-hydroxymyristoyl] N-acetylglucosamine deacetylase: DPM13_02465.
3. UDP-3-O-(3-hydroxytetradecanoyl)-D-glucosamine => UDP-2,3-bis(3-hydroxytetradecanoyl)glucosamine. UDP-3-O-(3-hydroxytetradecanoyl)-D-glucosamine + (3R)-3-Hydroxytetradecanoyl-[acyl-carrier protein] <=> UDP-2,3-bis(3-hydroxytetradecanoyl)glucosamine + Acyl-carrier protein (R04550, EC 2.3.1.191). Catalysed by UDP-3-O-[3-hydroxymyristoyl] glucosamine N-acyltransferase: DPM13_17530.
4. UDP-2,3-bis(3-hydroxytetradecanoyl)glucosamine => Lipid X. UDP-2,3-bis(3-hydroxytetradecanoyl)glucosamine + H2O <=> UMP + Lipid X (R04549, EC 3.6.1.54). Catalysed by UDP-2,3-diacylglucosamine hydrolase: DPM13_11295.
5. UDP-2,3-bis(3-hydroxytetradecanoyl)glucosamine + Lipid X => Lipid A disaccharide. Reaction R04606.
6. Lipid A disaccharide => 2,3,2'3'-Tetrakis(3-hydroxytetradecanoyl)-D-glucosaminyl-1,6-beta-D-glucosamine 1,4'-bisphosphate. Reaction R04657.
7. 2,3,2'3'-Tetrakis(3-hydroxytetradecanoyl)-D-glucosaminyl-1,6-beta-D-glucosamine 1,4'-bisphosphate => 3-Deoxy-D-manno-octulosonyl-lipid IV(A). Reaction R04658.
8. 3-Deoxy-D-manno-octulosonyl-lipid IV(A) => KDO2-lipid IVA. Reaction R05074.
9. KDO2-lipid IVA => Lauroyl-KDO2-lipid IV(A). Dodecanoyl-[acyl-carrier protein] + KDO2-lipid IVA <=> Lauroyl-KDO2-lipid IV(A) + Acyl-carrier protein (R05146, EC 2.3.1.241). Catalysed by Kdo2-lipid IVA lauroyltransferase/acyltransferase: DPM13_18280.
10. Lauroyl-KDO2-lipid IV(A) => KDO2-lipid A. Reaction R05075.

Further reactions
* Octadecanoyl-[acyl-carrier protein] + H. pylori KDO2-lipid IVA <=> Stearoyl-KDO2-lipid IVA + Acyl-carrier protein (R12193, EC 2.3.1.-). Catalysed by Kdo2-lipid IVA lauroyltransferase/acyltransferase: DPM13_18280.
